Organism: Carica papaya
Source: MapMan bin assignment (PLAZA 5.0)

Genes assigned to this bin (1):
- Cpa.g.sc23.2

MapMan bin: RNA processing > RNA surveillance > exosome complex > associated co-factor activities > SUPERKILLER (SKI) regulation complex > associated EXO9 interaction GTPase (SKI7)
Identifier: 16.4.1.2.6.4
Parent bin: RNA processing > RNA surveillance > exosome complex > associated co-factor activities > SUPERKILLER (SKI) regulation complex
